N(7)-methylguanine-tRNA biosynthesis in Robinsoniella peoriensis

Class: tRNA modification. Proteins placed by automatic annotation (unreviewed entries).

Member: tRNA (guanine(46)-N(7))-methyltransferase (EC 2.1.1.33). Genes: trmB (DSM106044_05310, A0A4U8Q857)
  guanosine(46) in tRNA + S-adenosyl-L-methionine = N(7)-methylguanosine(46) in tRNA + S-adenosyl-L-homocysteine [RHEA:42708]
